Organism: Panicum hallii
Source: MapMan bin assignment (PLAZA 5.0)

Genes assigned to this bin (3):
- Pahal.2G021000
- Pahal.9G069800
- Pahal.9G107400

MapMan bin: Protein modification > phosphorylation > TKL protein kinase superfamily > protein kinase (LRR-XIV)
Identifier: 18.4.1.14
Parent bin: Protein modification > phosphorylation > TKL protein kinase superfamily
